Organism: Bombilactobacillus apium. Proteins placed by automatic annotation (unreviewed entries).

Sub-pathway: IMP from hypoxanthine
Step 1 of 1: hypoxanthine phosphoribosyltransferase (EC 2.4.2.8). Genes: hpt (HU830_03855, A0A850RAB9)
  IMP + diphosphate = hypoxanthine + 5-phospho-alpha-D-ribose 1-diphosphate [RHEA:17973]
  GMP + diphosphate = guanine + 5-phospho-alpha-D-ribose 1-diphosphate [RHEA:25424]

Pathway: IMP biosynthesis via salvage pathway (purine metabolism) in Bombilactobacillus apium.
